Polypeptide chain elongation in Pseudolabrys taiwanensis

Class: Protein biosynthesis. Proteins placed by automatic annotation (unreviewed entries).

Other members. Genes: efp (DW352_07180, A0A346A403)
